Organism: Mus musculus (translated from human by orthology)
Evidence: text mining, prediction, high-throughput screens or automatic expansion of pathway diagrams; not curated as such by hand

Text-mined or predicted regulation:
Transcription factors without a cited paper, each regulates transcription of [this gene product]: E2f1, Egr1, Esr1, Mitf, Stat1, Tfap2c [PAZAR, DoRothEA confidence D]; E2f4, Ets1 [ARACNe-GTEx, PAZAR, DoRothEA confidence D]; Nrf1, Srf [ENCODE-proximal]

Target: Mlst8
Identifier: Q9DCJ1
Protein name: Target of rapamycin complex subunit LST8